Organism: Niabella soli DSM 19437. Proteins placed by automatic annotation (unreviewed entries).

Sub-pathway: glycine from L-serine
Step 1 of 1: glycine hydroxymethyltransferase (EC 2.1.2.1). Genes: glyA (NIASO_11430, W0EXW2)
  (6R)-5,10-methylene-5,6,7,8-tetrahydrofolate + glycine + H2O = (6S)-5,6,7,8-tetrahydrofolate + L-serine [RHEA:15481]

Pathway: glycine biosynthesis (amino-acid biosynthesis) in Niabella soli DSM 19437.
